Organism: Tarenaya hassleriana
Source: MapMan bin assignment (PLAZA 5.0)

Genes assigned to this bin (1):
- THA.LOC104800190

MapMan bin: Cell wall organisation > hemicellulose > xyloglucan > modification and degradation > 1,2-beta-galactosidase
Identifier: 21.2.1.2.4
Parent bin: Cell wall organisation > hemicellulose > xyloglucan > modification and degradation
